Organism: Digitaria exilis
Source: MapMan bin assignment (PLAZA 5.0)

Subgroup 1 (12):
Dexi1A01G0012460, Dexi1A01G0020780, Dexi1A01G0030920, Dexi1B01G0019430, Dexi1B01G0029940, Dexi3B01G0014810, Dexi5A01G0000750, Dexi5A01G0024780, Dexi5B01G0000730, Dexi5B01G0025000, Dexi7A01G0012560, Dexi9A01G0020650

Subgroup 2 (13):
Dexi5B01G0026890, Dexi5A01G0028540, Dexi2A01G0004090, Dexi5B01G0003000, Dexi5A01G0002950, Dexi3A01G0014000, Dexi9A01G0005630, Dexi2A01G0004130, Dexi9B01G0005400, Dexi5B01G0028760, Dexi3A01G0036820, Dexi2B01G0003900, Dexi3B01G0038670

MapMan bin: Protein modification > phosphorylation > CK protein kinase superfamily
Identifier: 18.4.4
Parent bin: Protein modification > phosphorylation
Child terms with annotated genes: Protein modification > phosphorylation > CK protein kinase superfamily > protein kinase (CKL) (12); Protein modification > phosphorylation > CK protein kinase superfamily > protein kinase (MLK) (13)
